Chorismate biosynthesis in Olivibacter domesticus

Class: Metabolic intermediate biosynthesis. Proteins placed by automatic annotation (unreviewed entries).

Sub-pathway: chorismate from D-erythrose 4-phosphate and phosphoenolpyruvate
Step 3 of 7: 3-dehydroquinate dehydratase (EC 4.2.1.10). Genes: aroQ (SAMN05661044_02220, A0A1H7PF83)
  3-dehydroquinate = 3-dehydroshikimate + H2O [RHEA:21096]
Step 5 of 7: shikimate kinase (EC 2.7.1.71). Genes: aroK (SAMN05661044_04784, A0A1H7X9Z3)
  shikimate + ATP = 3-phosphoshikimate + ADP + H(+) [RHEA:13121]
Step 6 of 7: 3-phosphoshikimate 1-carboxyvinyltransferase (EC 2.5.1.19). Genes: aroA (SAMN05661044_00005, A0A1H7G6Y4)
  3-phosphoshikimate + phosphoenolpyruvate = 5-O-(1-carboxyvinyl)-3-phosphoshikimate + phosphate [RHEA:21256]
Step 7 of 7: chorismate synthase (EC 4.2.3.5). Genes: aroC (SAMN05661044_00004, A0A1H7G6U4)
  5-O-(1-carboxyvinyl)-3-phosphoshikimate = chorismate + phosphate [RHEA:21020]
